ABC transporters - Frondihabitans sucicola
KEGG pathway fsb02010
Organism: Frondihabitans sucicola (Prokaryotes > Bacteria > Actinomycetota > Frondihabitans)
The steps and any description are KEGG's general ones. This genome's genes are matched to them by orthology.
Class: Environmental Information Processing > Membrane transport

## Interactions and regulation (reference wiring, genes placed by orthology)
- Orthophosphate is linked to the complex of pstB + GCM10025867_14720 [pstA] + pstC + GCM10025867_14740 [pstS] (relation type not given).
- Orthophosphoric monoester is linked to the complex of phnC + GCM10025867_36750 [phnE]/GCM10025867_36760 [phnE] + phnD (relation type not given).
- Lipopolysaccharide is linked to the complex of GCM10025867_21140 [wzt]/GCM10025867_37480 [wzt] + GCM10025867_21160 [wzm]/GCM10025867_37490 [wzm]/GCM10025867_37960 [wzm] (relation type not given).
- Teichoic acid is linked to GCM10025867_37950 [tagH] (relation type not given).
- Spermidine/Putrescine is linked to the complex of GCM10025867_07140 [potA] + GCM10025867_07110 [potB] + potC + GCM10025867_07130 [potD] (relation type not given).
- Molybdate is linked to the complex of GCM10025867_38690 [modC] + GCM10025867_38700 [modA] (relation type not given).
- Maltose/Maltodextrin is linked to GCM10025867_15080 [msmX] (relation type not given).
- Betaine/Choline/L-Proline is linked to the complex of GCM10025867_17660 [opuA]/GCM10025867_31940 [opuA] + proZ group (proZ, GCM10025867_07800 [opuBD], GCM10025867_17640 [opuBD], GCM10025867_17670 [opuBD], GCM10025867_31930 [opuBD]) + GCM10025867_07780 [opuC]/GCM10025867_17630 [opuC]/GCM10025867_31910 [opuC] (relation type not given).
- Galactose oligosaccharide/Cyclomaltodextrin/Maltodextrin is linked to GCM10025867_15080 [msmX] (relation type not given).
- L-Valine/L-Leucine/L-Isoleucine is linked to the complex of GCM10025867_01060 [livF]/GCM10025867_13710 [livF] + GCM10025867_01070 [livG]/GCM10025867_13720 [livG] + GCM10025867_01080 [livM]/GCM10025867_13730 [livM] + GCM10025867_01090 [livH]/GCM10025867_13740 [livH] + GCM10025867_01100 [livK]/GCM10025867_13690 [livK] (relation type not given).
- Melibiose/Raffinose/Isomaltotriose is linked to the complex of GCM10025867_15080 [msmX] + GCM10025867_05450 [msmG] + GCM10025867_02200 [msmF]/GCM10025867_05460 [msmF] + GCM10025867_05470 [msmE] (relation type not given).
- Mannitol/D-Sorbitol is linked to the complex of GCM10025867_15080 [msmX] + GCM10025867_07260 [smoG]/GCM10025867_07690 [smoG] + GCM10025867_07270 [smoF] + GCM10025867_07280 [smoE]/GCM10025867_11020 [smoE] (relation type not given).
- D-Methionine is linked to the complex of metN + GCM10025867_29830 [metI] + GCM10025867_29810 [metQ] (relation type not given).
- Sucrose/Maltose/alpha,alpha-Trehalose is linked to GCM10025867_15080 [msmX] (relation type not given).
- Aldotetraouronic acid is linked to the complex of GCM10025867_07550 [lplC] + GCM10025867_01580 [lplB]/GCM10025867_07540 [lplB] + GCM10025867_01560 [lplA]/GCM10025867_07560 [lplA] (relation type not given).
- Oligopeptide is linked to the complex of GCM10025867_20610 [oppF] group (GCM10025867_20610 [oppF], GCM10025867_05580 [oppF], GCM10025867_31310 [oppF], GCM10025867_35750 [oppF]) + GCM10025867_35760 [oppD] + GCM10025867_20600 [oppC] + GCM10025867_20590 [oppB] + GCM10025867_20580 [oppA] (relation type not given).
- alpha,alpha-Trehalose/Maltose is linked to the complex of GCM10025867_15360 [thuG] + GCM10025867_15350 [thuF] + GCM10025867_15330 [thuE]/GCM10025867_36890 [thuE] (relation type not given).
- N-Acetyl-D-glucosamine is linked to the complex of GCM10025867_18480 [ngcG] + GCM10025867_18470 [ngcF] + GCM10025867_18460 [ngcE] (relation type not given).
- Cellobiose is linked to the complex of GCM10025867_15080 [msmX] + cebG/GCM10025867_29730 [cebG] + cebF/GCM10025867_29720 [cebF] + GCM10025867_02050 [cebE]/GCM10025867_29700 [cebE] (relation type not given).
- alpha-1,5-L-Arabinobiose/alpha-1,5-L-Arabinotriose/alpha-1,5-L-Arabinotetraose is linked to GCM10025867_15080 [msmX] (relation type not given).
- Chitobiose is linked to the complex of GCM10025867_11040 [dasC]/GCM10025867_14190 [dasC] + GCM10025867_14180 [dasB] + GCM10025867_14170 [dasA] + GCM10025867_15080 [msmX] (relation type not given).
- Xylobiose is linked to GCM10025867_02210 [bxlE] (relation type not given).
- Coelichelin/Fe-enterobactin is linked to the complex of GCM10025867_12060 [fagD]/GCM10025867_33160 [fagD] + GCM10025867_33170 [fepD] + GCM10025867_33180 [fepG] (relation type not given).
- D-Glucose/D-Mannose is linked to GCM10025867_15080 [msmX] (relation type not given).
- Adenosine/Inosine/Uridine is linked to the complex of GCM10025867_38380 [bmpA] + GCM10025867_38340 [nupC] + GCM10025867_38370 [nupA] + GCM10025867_38360 [nupB] (relation type not given).
- AI-2/D-Ribose/D-Xylose is linked to the complex of GCM10025867_15720 [rbsA] + rbsC + GCM10025867_15730 [rbsB] (relation type not given).
- Biotin is linked to GCM10025867_28350 [bioY] (relation type not given).
- Biotin is linked to the complex of GCM10025867_21860 [ecfT] + GCM10025867_28350 [bioY] (relation type not given).
- sn-Glycerol 3-phosphate is linked to the complex of ugpC + GCM10025867_36900 [ugpA] (relation type not given).

## Genes
- GCM10025867_38700: tungstate ABC transporter substrate-binding protein WtpA [K02020]
- GCM10025867_38690: hypothetical protein [K02017; EC 7.3.2.5]
- GCM10025867_07130: polyamine-binding lipoprotein [K11069]
- potC (GCM10025867_07100): spermidine/putrescine ABC transporter permease [K11070]
- GCM10025867_07110: hypothetical protein [K11071]
- GCM10025867_07140: hypothetical protein [K11072; EC 7.6.2.11]
- GCM10025867_07780: putative amino acid ABC transporter, substrate binding protein [K05845]
- GCM10025867_17630: glycine/betaine ABC transporter substrate-binding protein [K05845]
- GCM10025867_31910: glycine/betaine ABC transporter permease [K05845]
- proZ (GCM10025867_07790): ABC transporter permease [K05846]
- GCM10025867_07800: hypothetical protein [K05846]
- GCM10025867_17640: ABC transporter permease [K05846]
- GCM10025867_17670: ABC transporter permease [K05846]
- GCM10025867_31930: ABC transporter permease [K05846]
- GCM10025867_17660: hypothetical protein [K05847; EC 7.6.2.9]
- GCM10025867_31940: ABC transporter ATP-binding protein [K05847; EC 7.6.2.9]
- GCM10025867_15080: ABC transporter ATP-binding protein [K10112; EC 7.5.2.-]
- GCM10025867_05470: carbohydrate-binding protein [K10117]
- GCM10025867_02200: hypothetical protein [K10118]
- GCM10025867_05460: sugar ABC transporter permease [K10118]
- GCM10025867_05450: ABC transporter permease [K10119]
- GCM10025867_07280: sugar ABC transporter substrate-binding protein [K10227]
- GCM10025867_11020: sugar ABC transporter substrate-binding protein [K10227]
- GCM10025867_07270: sugar ABC transporter permease [K10228]
- GCM10025867_07260: mannitol ABC transporter permease [K10229]
- GCM10025867_07690: hypothetical protein [K10229]
- GCM10025867_01560: sugar ABC transporter substrate-binding protein [K17318]
- GCM10025867_07560: lipoprotein [K17318]
- GCM10025867_01580: hypothetical protein [K17319]
- GCM10025867_07540: polysaccharide ABC transporter ATP-binding protein [K17319]
- GCM10025867_07550: ABC transporter permease [K17320]
- GCM10025867_15330: ABC transporter substrate-binding protein [K10236]
- GCM10025867_36890: ABC transporter substrate-binding protein [K10236]
- GCM10025867_15350: hypothetical protein [K10237]
- GCM10025867_15360: ABC transporter permease [K10238]
- GCM10025867_18460: lipoprotein [K10200]
- GCM10025867_18470: sugar ABC transporter permease [K10201]
- GCM10025867_18480: sugar ABC transporter permease [K10202]
- GCM10025867_02050: hypothetical protein [K10240]
- GCM10025867_29700: hypothetical protein [K10240]
- cebF (GCM10025867_02040): sugar ABC transporter permease [K10241]
- GCM10025867_29720: cytochrome c biogenesis protein [K10241]
- cebG (GCM10025867_02030): sugar ABC transporter permease [K10242]
- GCM10025867_29730: sugar ABC transporter permease [K10242]
- GCM10025867_14170: ABC transporter substrate-binding protein [K17329]
- GCM10025867_14180: sugar ABC transporter permease [K17330]
- GCM10025867_11040: sugar ABC transporter permease [K17331]
- GCM10025867_14190: sugar ABC transporter permease [K17331]
- GCM10025867_02210: sugar ABC transporter substrate-binding protein [K17326]
- GCM10025867_14950: sugar ABC transporter substrate-binding protein [K10546]
- GCM10025867_14960: ABC transporter permease [K10547]
- GCM10025867_14970: xylose ABC transporter ATP-binding protein [K10548; EC 7.5.2.-]
- GCM10025867_38380: BMP family ABC transporter substrate-binding protein [K07335]
- GCM10025867_38360: hypothetical protein [K23535]
- GCM10025867_38340: ABC transporter permease [K23536]
- GCM10025867_38370: ABC transporter [K23537]
- GCM10025867_15730: hypothetical protein [K10439]
- rbsC (GCM10025867_15710): ribose ABC transporter permease [K10440]
- GCM10025867_15720: hypothetical protein [K10441; EC 7.5.2.7]
- GCM10025867_36900: hypothetical protein [K05814]
- ugpC (GCM10025867_41240): sn-glycerol-3-phosphate import ATP-binding protein UgpC [K05816; EC 7.6.2.10]
- GCM10025867_14740: phosphate-binding protein PstS [K02040]
- pstC (GCM10025867_14730): phosphate transport system permease protein [K02037]
- GCM10025867_14720: phosphate transport system permease protein PstA [K02038]
- pstB (GCM10025867_14710): phosphate import ATP-binding protein PstB [K02036; EC 7.3.2.1]
- phnD (GCM10025867_36730): phosphate-import protein PhnD [K02044]
- GCM10025867_36750: hypothetical protein [K02042]
- GCM10025867_36760: hypothetical protein [K02042]
- phnC (GCM10025867_36740): phosphate-import ATP-binding protein PhnC [K02041; EC 7.3.2.2]
- GCM10025867_01100: amino acid ABC substrate-binding protein [K01999]
- GCM10025867_13690: amino acid ABC transporter substrate-binding protein [K01999]
- GCM10025867_01090: branched-chain amino acid ABC transporter permease [K01997]
- GCM10025867_13740: hypothetical protein [K01997]
- GCM10025867_01080: hypothetical protein [K01998]
- GCM10025867_13730: branched-chain amino acid ABC transporter permease [K01998]
- GCM10025867_01070: ABC transporter ATP-binding protein [K01995]
- GCM10025867_13720: hypothetical protein [K01995]
- GCM10025867_01060: branched-chain amino acid ABC transporter ATP-binding protein [K01996]
- GCM10025867_13710: hypothetical protein [K01996]
- GCM10025867_29810: ABC transporter substrate-binding protein [K02073]
- GCM10025867_29830: putative ABC-type transporter, permease component [K02072]
- metN (GCM10025867_29820): methionine import ATP-binding protein MetN [K02071]
- GCM10025867_20580: ABC transporter substrate-binding protein [K15580]
- GCM10025867_20590: ABC transporter permease [K15581]
- GCM10025867_20600: ABC transporter permease [K15582]
- GCM10025867_20610: ABC transporter ATP-binding protein [K10823]
- GCM10025867_35760: hypothetical protein [K15583]
- GCM10025867_05580: peptide ABC transporter ATP-binding protein [K10823]
- GCM10025867_31310: hypothetical protein [K10823]
- GCM10025867_35750: dipeptide/oligopeptide/nickel ABC transporter ATP-binding protein [K10823]
- GCM10025867_12060: iron-siderophore ABC transporter substrate-binding protein [K25286]
- GCM10025867_33160: hypothetical protein [K25286]
- GCM10025867_33170: iron ABC transporter permease [K23186]
- GCM10025867_33180: ABC transporter permease [K23187]
- GCM10025867_28350: hypothetical protein [K03523]
- GCM10025867_21860: ABC transporter [K16785]
- GCM10025867_21160: hypothetical protein [K09690]
- GCM10025867_37490: transport permease protein [K09690]
- GCM10025867_37960: hypothetical protein [K09690]
- GCM10025867_21140: hypothetical protein [K09691; EC 7.5.2.14]
- GCM10025867_37480: ABC transporter ATP-binding protein [K09691; EC 7.5.2.14]
- GCM10025867_37950: hypothetical protein [K09693; EC 7.5.2.4]
- GCM10025867_33790: cell division protein FtsX [K09811]
- GCM10025867_33800: cell division ATP-binding protein FtsE [K09812]
- GCM10025867_17170: multidrug ABC transporter ATP-binding protein [K18887]
- GCM10025867_17160: multidrug ABC transporter ATP-binding protein [K18888]
- GCM10025867_18940: hypothetical protein [K05685; EC 7.6.2.-]
